Glycolysis in Mycobacterium ahvazicum

Class: Carbohydrate degradation. Proteins placed by automatic annotation (unreviewed entries).

Sub-pathway: D-glyceraldehyde 3-phosphate and glycerone phosphate from D-glucose
Step 2 of 4: glucose-6-phosphate isomerase (EC 5.3.1.9). Genes: pgi (MAAFP003_4514, A0A2K4YGA6)
  alpha-D-glucose 6-phosphate = beta-D-fructose 6-phosphate [RHEA:11816]
Step 3 of 4: 6-phosphofructokinase (EC 2.7.1.11); tagatose-6-phosphate kinase (EC 2.7.1.144). Genes: pfkA (MAAFP003_1628, A0A2K4Y841)
  beta-D-fructose 6-phosphate + ATP = beta-D-fructose 1,6-bisphosphate + ADP + H(+) [RHEA:16109]
  D-tagatofuranose 6-phosphate + ATP = D-tagatofuranose 1,6-bisphosphate + ADP + H(+) [RHEA:12420]
Step 4 of 4: fructose-bisphosphate aldolase (EC 4.1.2.13). Genes: MAAFP003_567 (A0A2K4Y536)
  beta-D-fructose 1,6-bisphosphate = D-glyceraldehyde 3-phosphate + dihydroxyacetone phosphate [RHEA:14729]

Sub-pathway: D-glyceraldehyde 3-phosphate from glycerone phosphate
Step 1 of 1: triose-phosphate isomerase (EC 5.3.1.1). Genes: MAAFP003_2186 (A0A2K4Y9P0)
  D-glyceraldehyde 3-phosphate = dihydroxyacetone phosphate [RHEA:18585]

Sub-pathway: pyruvate from D-glyceraldehyde 3-phosphate
Step 2 of 5: phosphoglycerate kinase (EC 2.7.2.3). Genes: MAAFP003_2185 (A0A2K4Y9Q1)
  (2R)-3-phosphoglycerate + ATP = (2R)-3-phospho-glyceroyl phosphate + ADP [RHEA:14801]
Step 3 of 5: phosphoglycerate mutase (2,3-diphosphoglycerate-dependent) (EC 5.4.2.11); phosphoglycerate mutase (2,3-diphosphoglycerate-independent) (EC 5.4.2.12). Genes: MAAFP003_706 (A0A2K4Y5I0)
  (2R)-2-phosphoglycerate = (2R)-3-phosphoglycerate [RHEA:15901]
Step 5 of 5: pyruvate kinase (EC 2.7.1.40). Genes: MAAFP003_2360 (A0A2K4YA69)
  pyruvate + ATP = phosphoenolpyruvate + ADP + H(+) [RHEA:18157]

Not placed at a step:
Other members. Genes: MAAFP003_78 (A0A2K4Y3Q3), MAAFP003_2580 (A0A2K4YAT7), MAAFP003_4393 (A0A2K4YFX7)
